Organism: Yoonia vestfoldensis. Proteins placed by automatic annotation (unreviewed entries).

Sub-pathway: L-serine from 3-phospho-D-glycerate
Step 1 of 3: phosphoglycerate dehydrogenase (EC 1.1.1.95). Genes: serA (LOKVESSMR4R_00260, A0A1Y0E890)
  (2R)-3-phosphoglycerate + NAD(+) = 3-phosphooxypyruvate + NADH + H(+) [RHEA:12641]
Step 2 of 3: phosphoserine transaminase (EC 2.6.1.52). Genes: serC (LOKVESSMR4R_00261, A0A1Y0E7T6)
  O-phospho-L-serine + 2-oxoglutarate = 3-phosphooxypyruvate + L-glutamate [RHEA:14329]
Step 3 of 3: phosphoserine phosphatase (EC 3.1.3.3). Genes: serB (LOKVESSMR4R_00263, A0A1Y0E7L4)
  O-phospho-L-serine + H2O = L-serine + phosphate [RHEA:21208]
  O-phospho-D-serine + H2O = D-serine + phosphate [RHEA:24873]

Pathway: L-serine biosynthesis (amino-acid biosynthesis) in Yoonia vestfoldensis.
